# Starch and sucrose metabolism - Xiashengella succiniciproducens
KEGG pathway alkq00500
Organism: Xiashengella succiniciproducens (Prokaryotes > Bacteria > Bacteroidota > Xiashengella)
Genes are placed on KEGG's reference pathway by orthology. The organism may not use every step.
Class: Metabolism > Carbohydrate metabolism

## Reactions
  ADP-glucose => Amylose. ADP-glucose + Amylose <=> ADP + Amylose (R02421, EC 2.4.1.21). Catalysed by starch synthase: M9189_12450.
  D-Glucose 1-phosphate <=> D-Glucose 6-phosphate (R08639, EC 5.4.2.2). Catalysed by phosphoglucomutase: M9189_06630.
  D-Glucose => D-Glucose 6-phosphate. ATP + D-Glucose <=> ADP + D-Glucose 6-phosphate (R00299, EC 2.7.1.2). Catalysed by glucokinase: M9189_05580.
  beta-D-Glucose 1-phosphate <=> D-Glucose 6-phosphate (R11310, EC 5.4.2.6). Catalysed by beta-phosphoglucomutase: pgmB (M9189_10425).
  D-Glucose 6-phosphate <=> D-Fructose 6-phosphate (R00771, EC 5.3.1.9). Catalysed by glucose-6-phosphate isomerase: M9189_01050.
  UDP-glucose + D-Glucose 6-phosphate => alpha,alpha'-Trehalose 6-phosphate. UDP-glucose + alpha-D-Glucose 6-phosphate <=> UDP + alpha,alpha'-Trehalose 6-phosphate (R02737, EC 2.4.1.15). Catalysed by trehalose 6-phosphate synthase/phosphatase: M9189_04480.
  alpha,alpha'-Trehalose 6-phosphate => alpha,alpha-Trehalose. alpha,alpha'-Trehalose 6-phosphate + H2O <=> alpha,alpha-Trehalose + Orthophosphate (R02778, EC 3.1.3.12). Catalysed by trehalose 6-phosphate synthase/phosphatase: M9189_04480.
  Cellobiose => D-Glucose. Cellobiose + H2O <=> 2 D-Glucose (R00306, EC 3.2.1.21). Catalysed by beta-glucosidase: M9189_00075, M9189_00315, M9189_01905, M9189_09160.
  Cellobiose => D-Glucose 1-phosphate + D-Glucose. Cellobiose + Orthophosphate <=> D-Glucose 1-phosphate + D-Glucose (R00952, EC 2.4.1.20). Catalysed by cellobiose phosphorylase: M9189_09060.
  Cellulose => Cellodextrin. Cellulose + H2O <=> Cellulose + Cellodextrin (R11307, EC 3.2.1.4). Catalysed by endoglucanase: M9189_09020, M9189_09055.
  Cellodextrin => Cellobiose + D-Glucose. Cellodextrin + (n-2) H2O <=> (n-2) D-Glucose + Cellobiose (R02887, EC 3.2.1.21). Catalysed by beta-glucosidase: M9189_00075, M9189_00315, M9189_01905, M9189_09160.
  Cellodextrin <=> Cellobiose (R11308, EC 3.2.1.4). Catalysed by endoglucanase: M9189_09020, M9189_09055.
  Starch => D-Glucose. Starch + H2O <=> D-Glucose + Starch (R01790, EC 3.2.1.3). Catalysed by glucan 1,4-alpha-glucosidase: M9189_05860.
  Maltose => D-Glucose + beta-D-Glucose 1-phosphate. Maltose + Orthophosphate <=> D-Glucose + beta-D-Glucose 1-phosphate (R01555, EC 2.4.1.8). Catalysed by maltose phosphorylase: M9189_10430.
  Dextrin => D-Glucose. Dextrin + H2O <=> D-Glucose + Dextrin (R01791, EC 3.2.1.3). Catalysed by glucan 1,4-alpha-glucosidase: M9189_05860.
  beta-D-Glucoside => D-Glucose. beta-D-Glucoside + H2O <=> D-Glucose + ROH (R03527, EC 3.2.1.21). Catalysed by beta-glucosidase: M9189_00075, M9189_00315, M9189_01905, M9189_09160.
